Organism: Triticum dicoccoides
Source: MapMan bin assignment (PLAZA 5.0)

Genes assigned to this bin (2):
- LOC119353073
- LOC119362147

MapMan bin: Amino acid metabolism > degradation > branched-chain amino acid > branched-chain alpha-keto acid dehydrogenase complex > lipoamide acyltransferase component E2
Identifier: 4.2.7.2.2
Parent bin: Amino acid metabolism > degradation > branched-chain amino acid > branched-chain alpha-keto acid dehydrogenase complex
